Glycine, serine, alanine, and threonine metabolism in Tepidimonas taiwanensis VT154 175
Subsystem of EMBL GEMs Tepidimonas taiwanensis VT154 175, a genome-scale metabolic model of Tepidimonas taiwanensis VT154 175. It holds 3 reactions and 2 genes.
The model file names no subsystems; reactions are grouped by the subsystem or pathway that their identifiers have in BiGG, VMH, KEGG or MetaCyc, so a group may be only a fragment of its pathway.

- L-Homoserine + Nicotinamide adenine dinucleotide ⇌ L-Aspartate 4-semialdehyde + H+ + Nicotinamide adenine dinucleotide - reduced in the cytosol. HSDx (EC 1.1.1.3), encoded by WP_043699988.1.
- L-Allo-threonine → Acetaldehyde + Glycine in the cytosol. L-allo-Threonine Aldolase (EC 4.1.2.5), encoded by WP_043698537.1.
- L-Threonine → Acetaldehyde + Glycine in the cytosol. Threonine aldolase (EC 4.1.2.5), encoded by WP_043698537.1.